One subsystem of Gut microbiome atlas model msp_0148c, a genome-scale metabolic model of Veillonella infantium (metagenomic species pangenome msp_0148c): 16 reactions.
The model file names no subsystems; reactions are grouped by the subsystem or pathway that their identifiers have in BiGG, VMH, KEGG or MetaCyc, so a group may be only a fragment of its pathway.

reaction | equation | compartment | EC | gene rule | PMID
(R)-Mevalonate:NAD+ oxidoreductase (CoA-acetylating) | 2 NAD + CoA + Mevalonic acid <=> 2 NADH + 2 H+ + HMG-CoA | cytosol | 1.1.1.88 | - | -
ATP:(R)-5-phosphomevalonate phosphotransferase | ATP + 5-phosphomevalonate <=> ADP + 5-diphosphomevalonate | cytosol | 2.7.4.2 | - | -
ATP:(R)-5-diphosphomevalonate carboxy-lyase (dehydrating) | ATP + 5-diphosphomevalonate => ADP + Phosphate + CO2 + Isopentenyldiphosphate | cytosol | 4.1.1.33 | - | -
Isopentenyl-diphosphate delta3-delta2-isomerase | Isopentenyldiphosphate <=> DMAPP | cytosol | 5.3.3.2 | - | -
Dimethylallyl-diphosphate:isopentenyl-diphosphate | Isopentenyldiphosphate + DMAPP => PPi + Geranyldiphosphate | cytosol | 2.5.1.1, 2.5.1.10, 2.5.1.29 | - | -
Geranyl-diphosphate:isopentenyl-diphosphate geranyltrans-transferase | Isopentenyldiphosphate + Geranyldiphosphate => PPi + Farnesyldiphosphate | cytosol | 2.5.1.1, 2.5.1.10, 2.5.1.29 | - | -
trans,trans-Farnesyl-diphosphate:isopentenyl-diphosphate | Isopentenyldiphosphate + Farnesyldiphosphate => PPi + Geranylgeranyl diphosphate | cytosol | 2.5.1.29 | - | -
decaprenyl synthase | 7 Isopentenyldiphosphate + Farnesyldiphosphate => 7 PPi + all trans Decaprenyl diphosphate | cytosol | 2.5.1.91 | - | -
di-trans,poly-cis-Decaprenyl-diphosphate:isopentenyl-diphosphate | 7 Isopentenyldiphosphate + trans,trans,cis-Geranylgeranyl diphosphate => 7 PPi + Bactoprenyl diphosphate | cytosol | 2.5.1.31 | - | -
CTP: 2-C-Methyl-D-erythritol 4-phosphate cytidylyltransferase | CTP + 2-C-methyl-D-erythritol4-phosphate <=> PPi + 4--cytidine5-diphospho-2-C-methyl-D-erythritol | cytosol | 2.7.7.60 | - | -
ATP: 4-(Cytidine 5'-diphospho)-2-C-methyl-D-erythritol | ATP + 4--cytidine5-diphospho-2-C-methyl-D-erythritol <=> ADP + 2-phospho-4--cytidine5-diphospho-2-C-methyl-D-erythritol | cytosol | 2.7.1.148 | - | -
2-Phospho-4-(cytidine 5'-diphospho)-2-C-methyl-D-erythritol | CMP + 2-C-methyl-D-erythritol2-4-cyclodiphosphate => 2-phospho-4--cytidine5-diphospho-2-C-methyl-D-erythritol | cytosol | 4.6.1.12 | - | -
1-Deoxy-D-xylulose-5-phosphate isomeroreductase | NADP + 2-C-methyl-D-erythritol4-phosphate <=> NADPH + H+ + 1-deoxy-D-xylulose5-phosphate | cytosol | 1.1.1.267 | - | -
(E)-4-hydroxy-3-methylbut-2-en-1-yl-diphosphate:oxidized ferredoxinoxidoreductase (hydrating) | 2-C-methyl-D-erythritol2-4-cyclodiphosphate + 2 Reducedferredoxin <=> H2O + 1-Hydroxy-2-methyl-2-butenyl 4-diphosphate + 2 Oxidizedferredoxin | cytosol | 1.17.7.1 | - | -
isopentenyl-diphosphate:NAD(P)+ oxidoreductase | NADPH + H+ + 1-Hydroxy-2-methyl-2-butenyl 4-diphosphate => H2O + NADP + Isopentenyldiphosphate | cytosol | 1.17.1.2 | - | -
1-hydroxy-2-methyl-2-(E)-butenyl 4-diphosphate reductase (dmpp) | NADH + H+ + 1-Hydroxy-2-methyl-2-butenyl 4-diphosphate => H2O + NAD + DMAPP | cytosol | 1.17.1.2 | - | -

Subsystem: Terpenoid backbone biosynthesis